A KEGG organism pathway
Organism: Streptococcus ratti (Prokaryotes > Bacteria > Bacilli > Streptococcus)
Genes are placed on KEGG's reference pathway by orthology. The organism may not use every step.

Interactions and regulation (reference wiring, genes placed by orthology)
  FY406_02860 [ampC] inhibits beta-Lactam antibiotics.
  beta-Lactam antibiotics inhibits FY406_05585 [mrcA], FY406_04105 [pbp1b], FY406_04285 [pbp2A], FY406_00770 [pbp2B] and FY406_05520 [pbp2X].
  beta-Lactam antibiotics indirectly activates FY406_04020 [oppA] group (FY406_04020 [oppA], FY406_04025 [oppB], FY406_04030 [oppC], FY406_04035 [oppD], FY406_04040 [oppF]).

Genes
  FY406_02860: serine hydrolase [K01467; EC 3.5.2.6]
  FY406_04020: peptide ABC transporter substrate-binding protein [K15580]
  FY406_04025: ABC transporter permease [K15581]
  FY406_04030: ABC transporter permease [K15582]
  FY406_04035: ABC transporter ATP-binding protein [K15583]
  FY406_04040: ATP-binding cassette domain-containing protein [K10823]
  FY406_05585: PBP1A family penicillin-binding protein [K05366; EC 2.4.99.28, 3.4.16.4]
  FY406_04105: penicillin-binding protein [K03693]
  FY406_04285: penicillin-binding protein [K12555; EC 2.4.99.28, 3.4.16.4]
  FY406_00770: penicillin-binding protein 2 [K00687]
  FY406_05520: penicillin-binding protein [K12556]

This pathway is beta-Lactam resistance - Streptococcus ratti.
KEGG pathway srat01501
Class: Human Diseases > Drug resistance: antimicrobial
